ADP-L-glycero-beta-D-manno-heptose biosynthesis in Succinivibrio dextrinosolvens DSM 3072

Class: Nucleotide-sugar biosynthesis. Proteins placed by automatic annotation (unreviewed entries).

Sub-pathway: ADP-L-glycero-beta-D-manno-heptose from D-glycero-beta-D-manno-heptose 7-phosphate
Step 3 of 4: D-glycero-beta-D-manno-heptose 1-phosphate adenylyltransferase (EC 2.7.7.70); D-glycero-beta-D-manno-heptose-7-phosphate kinase (EC 2.7.1.167). Genes: hldE (SAMN02745213_01388, A0A1T4VET8)
  D-glycero-beta-D-manno-heptose 1-phosphate + ATP + H(+) = ADP-D-glycero-beta-D-manno-heptose + diphosphate [RHEA:27465]
  D-glycero-beta-D-manno-heptose 7-phosphate + ATP = D-glycero-beta-D-manno-heptose 1,7-bisphosphate + ADP + H(+) [RHEA:27473]
Step 4 of 4: ADP-glyceromanno-heptose 6-epimerase (EC 5.1.3.20). Genes: hldD (SAMN02745213_00152, A0A1T4UXR9)
  ADP-D-glycero-beta-D-manno-heptose = ADP-L-glycero-beta-D-manno-heptose [RHEA:17577]
